Organism: Exiguobacterium oxidotolerans. Proteins placed by automatic annotation (unreviewed entries).

Sub-pathway: D-glyceraldehyde 3-phosphate and glycerone phosphate from D-tagatose 6-phosphate
Step 1 of 2: tagatose-6-phosphate kinase (EC 2.7.1.144). Genes: fruK (EXIGUO9Y_360121, A0A653IG93)
  D-tagatofuranose 6-phosphate + ATP = D-tagatofuranose 1,6-bisphosphate + ADP + H(+) [RHEA:12420]

Pathway: D-tagatose 6-phosphate degradation (carbohydrate metabolism) in Exiguobacterium oxidotolerans.
